Organism: Aegilops tauschii
Source: MapMan bin assignment (PLAZA 5.0)

Genes assigned to this bin (1):
- AET4Gv20532300

MapMan bin: Lipid metabolism > lipid trafficking > endoplasmic reticulum-plasma membrane lipid transfer > lipid transfer protein (ORP3a)
Identifier: 5.8.1.1
Parent bin: Lipid metabolism > lipid trafficking > endoplasmic reticulum-plasma membrane lipid transfer
